Biotin biosynthesis in Phaseolus vulgaris

Organism: Phaseolus vulgaris. PlantSEED functional roles with their genes and reactions; genes were assigned by protein similarity to curated Arabidopsis enzymes.

Dethiobiotin synthetase (EC 6.3.3.3)
  genes: Phvul.003G147900.1
  ATP + CO2 + 7-8-Diaminononanoate <=> ADP + Phosphate + 3 H+ + Dethiobiotin
Adrenodoxin, mitochondrial ferredoxin
  genes: Phvul.003G127900.1
  2 S-Adenosyl-L-methionine + L-Cysteine + Dethiobiotin => L-Alanine + 2 L-Methionine + BIOT + 2 5'-Deoxyadenosine
Biotin synthase (EC 2.8.1.6)
  genes: Phvul.011G023300.1
  2 S-Adenosyl-L-methionine + L-Cysteine + Dethiobiotin => L-Alanine + 2 L-Methionine + BIOT + 2 5'-Deoxyadenosine
Cysteine desulfurase (EC 2.8.1.7), IscS subfamily
  genes: Phvul.002G008200.1
  2 S-Adenosyl-L-methionine + L-Cysteine + Dethiobiotin => L-Alanine + 2 L-Methionine + BIOT + 2 5'-Deoxyadenosine
8-amino-7-oxononanoate synthase (EC 2.3.1.47)
  genes: Phvul.005G010500.1
  L-Alanine + H+ + Pimeloyl-CoA <=> CoA + CO2 + 8-Amino-7-oxononanoate
Adenosylmethionine-8-amino-7-oxononanoate aminotransferase (EC 2.6.1.62)
  genes: Phvul.003G147900.1
  S-Adenosyl-L-methionine + 8-Amino-7-oxononanoate <=> 7-8-Diaminononanoate + S-Adenosyl-4-methylthio-2-oxobutanoate

Class: Cofactors

MetaCyc pathways covered: biotin biosynthesis from 8-amino-7-oxononanoate I